Tyrosine metabolism - Gordonia mangrovi
KEGG pathway gmg00350
Organism: Gordonia mangrovi (Prokaryotes > Bacteria > Actinomycetota > Gordonia)
The steps and any description are KEGG's general ones. This genome's genes are matched to them by orthology.
Class: Metabolism > Amino acid metabolism

Reactions:
L-Tyrosine <=> 3-(4-Hydroxyphenyl)pyruvate. L-Tyrosine + 2-Oxoglutarate <=> 3-(4-Hydroxyphenyl)pyruvate + L-Glutamate (R00734, EC 2.6.1.9). Catalysed by histidinol-phosphate aminotransferase: cobC (NWF22_00520), hisC (NWF22_11255), NWF22_17370, NWF22_24300.
3,4-Dihydroxyphenylacetaldehyde => 3,4-Dihydroxyphenylacetate. 3,4-Dihydroxyphenylacetaldehyde + NAD+ + H2O <=> 3,4-Dihydroxyphenylacetate + NADH + H+ (R03300, EC 1.2.1.39). Catalysed by phenylacetaldehyde dehydrogenase: NWF22_03690, NWF22_15695.
Tyramine => 4-Hydroxyphenylacetaldehyde. Tyramine + H2O + Oxygen <=> 4-Hydroxyphenylacetaldehyde + Ammonia + Hydrogen peroxide (R02382, EC 1.4.3.21, 1.4.3.4). Catalysed by monoamine oxidase: NWF22_20105; primary-amine oxidase: NWF22_19945.
4-Hydroxyphenylacetaldehyde <=> 4-Hydroxyphenylacetate. 4-Hydroxyphenylacetaldehyde + NAD+ + H2O <=> 4-Hydroxyphenylacetate + NADH + H+ (R02695, EC 1.2.1.39). Catalysed by phenylacetaldehyde dehydrogenase: NWF22_03690, NWF22_15695.
2,5-Dihydroxybenzoate => Maleylpyruvate. 2,5-Dihydroxybenzoate + Oxygen <=> Maleylpyruvate (R02656, EC 1.13.11.4). Catalysed by gentisate 1,2-dioxygenase: NWF22_15045.
Maleylpyruvate <=> 3-Fumarylpyruvate (R03868, EC 5.2.1.4). Catalysed by maleylpyruvate isomerase: NWF22_15055.
3-Fumarylpyruvate => Pyruvate + Fumarate. 3-Fumarylpyruvate + H2O <=> Fumarate + Pyruvate (R01085, EC 3.7.1.5). Catalysed by acylpyruvate hydrolase: NWF22_15050.
4-Hydroxyphenylacetate => 3,4-Dihydroxyphenylacetate. 4-Hydroxyphenylacetate + Oxygen + NADH + H+ <=> 3,4-Dihydroxyphenylacetate + NAD+ + H2O (R02698, EC 1.14.14.9). Catalysed by 4-hydroxyphenylacetate 3-monooxygenase: NWF22_19210.
4-Hydroxyphenylacetaldehyde => 4-Hydroxyphenylethanol. 4-Hydroxyphenylethanol + NAD+ <=> 4-Hydroxyphenylacetaldehyde + NADH + H+ (R04304, EC 1.1.1.90). Catalysed by aryl-alcohol dehydrogenase: NWF22_01295, NWF22_15205.
Succinate semialdehyde => Succinate. Succinate semialdehyde + NAD+ + H2O <=> Succinate + NADH + H+ (R00713, EC 1.2.1.16). Catalysed by succinate-semialdehyde dehydrogenase / glutarate-semialdehyde dehydrogenase: NWF22_05655, NWF22_06860, NWF22_10425, NWF22_10610, NWF22_14870.
Succinate semialdehyde => Succinate. Succinate semialdehyde + NADP+ + H2O <=> Succinate + NADPH + H+ (R00714, EC 1.2.1.16, 1.2.1.79). Catalysed by succinate-semialdehyde dehydrogenase / glutarate-semialdehyde dehydrogenase: NWF22_05655, NWF22_06860, NWF22_10425, NWF22_10610, NWF22_14870.
Dopamine => 3,4-Dihydroxyphenylacetaldehyde. Dopamine + H2O + Oxygen <=> 3,4-Dihydroxyphenylacetaldehyde + Ammonia + Hydrogen peroxide (R04300, EC 1.4.3.21, 1.4.3.4). Catalysed by monoamine oxidase: NWF22_20105; primary-amine oxidase: NWF22_19945.
3-Methoxytyramine => 3-Methoxy-4-hydroxyphenylacetaldehyde. 3-Methoxytyramine + H2O + Oxygen <=> 3-Methoxy-4-hydroxyphenylacetaldehyde + Hydrogen peroxide + Ammonia (R04890, EC 1.4.3.4). Catalysed by monoamine oxidase: NWF22_20105.
L-Noradrenaline => 3,4-Dihydroxymandelaldehyde. L-Noradrenaline + H2O + Oxygen <=> 3,4-Dihydroxymandelaldehyde + Ammonia + Hydrogen peroxide (R02532, EC 1.4.3.4). Catalysed by monoamine oxidase: NWF22_20105.
L-Normetanephrine => 3-Methoxy-4-hydroxyphenylglycolaldehyde. L-Normetanephrine + H2O + Oxygen <=> 3-Methoxy-4-hydroxyphenylglycolaldehyde + Ammonia + Hydrogen peroxide (R04893, EC 1.4.3.4). Catalysed by monoamine oxidase: NWF22_20105.
L-Adrenaline => 3,4-Dihydroxymandelaldehyde. L-Adrenaline + H2O + Oxygen <=> 3,4-Dihydroxymandelaldehyde + Methylamine + Hydrogen peroxide (R02919, EC 1.4.3.4). Catalysed by monoamine oxidase: NWF22_20105.
L-Metanephrine => 3-Methoxy-4-hydroxyphenylglycolaldehyde. L-Metanephrine + H2O + Oxygen <=> 3-Methoxy-4-hydroxyphenylglycolaldehyde + Hydrogen peroxide + Methylamine (R04894, EC 1.4.3.4). Catalysed by monoamine oxidase: NWF22_20105.
3-Hydroxyphenylacetate => 3,4-Dihydroxyphenylacetate. 3-Hydroxyphenylacetate + Oxygen + NADH + H+ <=> 3,4-Dihydroxyphenylacetate + NAD+ + H2O (R03299, EC 1.14.14.9). Catalysed by 4-hydroxyphenylacetate 3-monooxygenase: NWF22_19210.
3,4-Dihydroxyphenylethyleneglycol <=> 3,4-Dihydroxymandelaldehyde. 3,4-Dihydroxyphenylethyleneglycol + NAD+ <=> 3,4-Dihydroxymandelaldehyde + NADH + H+ (R04880, EC 1.1.1.1). Catalysed by S-(hydroxymethyl)glutathione dehydrogenase / alcohol dehydrogenase: NWF22_00655; alcohol dehydrogenase, propanol-preferring: NWF22_02460, NWF22_05990, NWF22_11895, adhP (NWF22_16245).
